Organism: Allium sativum
Source: MapMan bin assignment (PLAZA 5.0)

Genes assigned to this bin (9):
Asa2G02000, Asa2G03453, Asa5G01285, Asa5G01286, Asa7G00213, Asa1G01733, Asa2G03448, Asa4G06136, Asa4G01332

MapMan bin: Vesicle trafficking > post-Golgi trafficking > vacuolar protein sorting > lytic vacuole sorting receptor (VSR)
Identifier: 22.3.3.1
Parent bin: Vesicle trafficking > post-Golgi trafficking > vacuolar protein sorting
